Organism: Solanum lycopersicum
Source: MapMan bin assignment (PLAZA 5.0)

Genes assigned to this bin (1):
- LOC778342 (pentatricopeptide repeat-containing protein)

MapMan bin: RNA processing > organelle machinery > RNA modification > C-to-U RNA editing > PPR-type RNA editing factor activities > RNA editing factor (POCO)
Identifier: 16.11.3.3.4.20
Parent bin: RNA processing > organelle machinery > RNA modification > C-to-U RNA editing > PPR-type RNA editing factor activities
